Organism: Candidatus Accumulibacter phosphatis. Proteins placed by automatic annotation (unreviewed entries).

Sub-pathway: FMN from riboflavin (ATP route)
Step 1 of 1: riboflavin kinase (EC 2.7.1.26); FAD synthase (EC 2.7.7.2). Genes: ACCUM_2924 (A0A5S4EQH3)
  riboflavin + ATP = FMN + ADP + H(+) [RHEA:14357]
  FMN + ATP + H(+) = FAD + diphosphate [RHEA:17237]

Pathway: FMN biosynthesis (cofactor biosynthesis) in Candidatus Accumulibacter phosphatis.
